MapMan bin: Protein homeostasis > ubiquitin-proteasome system > ubiquitin-fold protein conjugation > ubiquitin conjugation (ubiquitylation) > ubiquitin-conjugating E2 protein (UBC)
Species: Eucalyptus grandis
Database: MapMan bin assignment (PLAZA 5.0)
Identifier: 19.2.2.1.3
Parent bin: Protein homeostasis > ubiquitin-proteasome system > ubiquitin-fold protein conjugation > ubiquitin conjugation (ubiquitylation)

Genes assigned to this bin (12):
LOC104419225, LOC104419230, LOC104419696, LOC104422891, LOC104425416, LOC104426110, LOC104426283, LOC104426286, LOC104433606, LOC104448533, LOC104450088, LOC104450726
